(R,R)-butane-2,3-diol biosynthesis in Aerococcus agrisoli

Class: Polyol metabolism. Proteins placed by automatic annotation (unreviewed entries).

Sub-pathway: (R,R)-butane-2,3-diol from pyruvate
Step 2 of 3: acetolactate decarboxylase (EC 4.1.1.5). Genes: budA (EF384_04000, A0A3N4H6D1)
  (2S)-2-acetolactate + H(+) = (R)-acetoin + CO2 [RHEA:21580]
